Organism: Ilyomonas limi. Proteins placed by automatic annotation (unreviewed entries).

Sub-pathway: glutaryl-CoA from L-lysine
Step 6 of 6: dihydrolipoyllysine-residue succinyltransferase (EC 2.3.1.61). Genes: odhB (FC093_19620, A0A4U3KT07)
  N(6)-[(R)-dihydrolipoyl]-L-lysyl-[protein] + succinyl-CoA = N(6)-[(R)-S(8)-succinyldihydrolipoyl]-L-lysyl-[protein] + CoA [RHEA:15213]

Pathway: L-lysine degradation via saccharopine pathway (amino-acid degradation) in Ilyomonas limi.
